Organism: Zostera marina
Source: MapMan bin assignment (PLAZA 5.0)

Genes assigned to this bin (1):
- Zosma03g35820

MapMan bin: Nucleotide metabolism > pyrimidines > catabolism > dihydropyrimidine dehydrogenase (PYD1)
Identifier: 6.2.4.3
Parent bin: Nucleotide metabolism > pyrimidines > catabolism
